MapMan bin: RNA processing > organelle machinery > RNA homeostasis > plastidial mRNA stabilisation > mRNA chaperone (RLSB/BSF)
Species: Cucumis sativus
Database: MapMan bin assignment (MapMan store resource 536)
Identifier: 16.6.3.3.10
Parent bin: RNA processing > organelle machinery > RNA homeostasis > plastidial mRNA stabilisation

Genes assigned to this bin (1):
- csav3_6g004950
